Lysine degradation - Defluviicoccus sp. SSA4
KEGG pathway dex00310
Organism: Defluviicoccus sp. SSA4 (Prokaryotes > Bacteria > Alphaproteobacteria > Defluviicoccus)
Genes are placed on KEGG's reference pathway by orthology. The organism may not use every step.
Class: Metabolism > Amino acid metabolism

## Reactions
- 5-Oxopentanoate <=> Glutarate. 5-Oxopentanoate + NAD+ + H2O <=> Glutarate + NADH + H+ (R02401, EC 1.2.1.20). Catalysed by succinate-semialdehyde dehydrogenase / glutarate-semialdehyde dehydrogenase: HWD60_06840.
- Crotonoyl-CoA => (S)-3-Hydroxybutanoyl-CoA. (S)-3-Hydroxybutanoyl-CoA <=> Crotonoyl-CoA + H2O (R03026, EC 4.2.1.17). Catalysed by enoyl-CoA hydratase: HWD60_13890.
- Acetoacetyl-CoA => Acetyl-CoA. 2 Acetyl-CoA <=> CoA + Acetoacetyl-CoA (R00238, EC 2.3.1.9). Catalysed by acetyl-CoA C-acetyltransferase: HWD60_06795, HWD60_10060.
- Enzyme N6-(dihydrolipoyl)lysine => Enzyme N6-(lipoyl)lysine. Enzyme N6-(dihydrolipoyl)lysine + NAD+ <=> Enzyme N6-(lipoyl)lysine + NADH + H+ (R07618, EC 1.8.1.4). Catalysed by dihydrolipoyl dehydrogenase: HWD60_07445, lpdA (HWD60_08190).
- D-Lysine <=> 6-Amino-2-oxohexanoate. D-Lysine + 2-Oxo acid <=> 6-Amino-2-oxohexanoate + D-Amino acid (R02851, EC 2.6.1.21). Catalysed by D-alanine transaminase: HWD60_10700.
